Isopentenyl diphosphate biosynthesis via DXP pathway in Actinobacillus lignieresii

Class: Isoprenoid biosynthesis. Proteins placed by automatic annotation (unreviewed entries).

Sub-pathway: isopentenyl diphosphate from 1-deoxy-D-xylulose 5-phosphate
Step 1 of 6: 1-deoxy-D-xylulose-5-phosphate reductoisomerase (EC 1.1.1.267). Genes: dxr (NCTC4191_00950, A0A380TXN5)
  2-C-methyl-D-erythritol 4-phosphate + NADP(+) = 1-deoxy-D-xylulose 5-phosphate + NADPH + H(+) [RHEA:13717]
Step 2 of 6: 2-C-methyl-D-erythritol 4-phosphate cytidylyltransferase (EC 2.7.7.60). Genes: ispD (NCTC4191_00515, A0A380TTP1)
  2-C-methyl-D-erythritol 4-phosphate + CTP + H(+) = 4-CDP-2-C-methyl-D-erythritol + diphosphate [RHEA:13429]
Step 3 of 6: 4-(cytidine 5'-diphospho)-2-C-methyl-D-erythritol kinase (EC 2.7.1.148). Genes: ipk (NCTC4191_00543, A0A380TSK3)
  4-CDP-2-C-methyl-D-erythritol + ATP = 4-CDP-2-C-methyl-D-erythritol 2-phosphate + ADP + H(+) [RHEA:18437]
Step 4 of 6: 2-C-methyl-D-erythritol 2,4-cyclodiphosphate synthase (EC 4.6.1.12). Genes: ispF (NCTC4191_00514, A0A380TSH7)
  4-CDP-2-C-methyl-D-erythritol 2-phosphate = 2-C-methyl-D-erythritol 2,4-cyclic diphosphate + CMP [RHEA:23864]
Step 5 of 6: (E)-4-hydroxy-3-methylbut-2-enyl-diphosphate synthase (flavodoxin) (EC 1.17.7.3). Genes: ispG (NCTC4191_01293, A0A380TY99)
  (2E)-4-hydroxy-3-methylbut-2-enyl diphosphate + oxidized [flavodoxin] + H2O + 2 H(+) = 2-C-methyl-D-erythritol 2,4-cyclic diphosphate + reduced [flavodoxin] [RHEA:43604]
Step 6 of 6: 4-hydroxy-3-methylbut-2-enyl diphosphate reductase (EC 1.17.7.4). Genes: ispH (NCTC4191_01679, A0A380U3J6)
  isopentenyl diphosphate + 2 oxidized [2Fe-2S]-[ferredoxin] + H2O = (2E)-4-hydroxy-3-methylbut-2-enyl diphosphate + 2 reduced [2Fe-2S]-[ferredoxin] + 2 H(+) [RHEA:24488]
  dimethylallyl diphosphate + 2 oxidized [2Fe-2S]-[ferredoxin] + H2O = (2E)-4-hydroxy-3-methylbut-2-enyl diphosphate + 2 reduced [2Fe-2S]-[ferredoxin] + 2 H(+) [RHEA:24825]
